# Coenzyme metabolism > NAD/NADP biosynthesis > de-novo pathway > quinolinate phosphoribosyl transferase

Organism: Gossypium hirsutum
Source: MapMan bin assignment (PLAZA 5.0)

Genes assigned to this bin (2):
- Gohir.A01G152800
- Gohir.D01G145600

Identifier: 7.9.1.3
Parent bin: Coenzyme metabolism > NAD/NADP biosynthesis > de-novo pathway
